Lipid IV(A) biosynthesis in Sunxiuqinia dokdonensis

Class: Glycolipid biosynthesis. Proteins placed by automatic annotation (unreviewed entries).

Sub-pathway: lipid IV(A) from (3R)-3-hydroxytetradecanoyl-[acyl-carrier-protein] and UDP-N-acetyl-alpha-D-glucosamine
Step 2 of 6: UDP-3-O-acyl-N-acetylglucosamine deacetylase (EC 3.5.1.108); 3-hydroxyacyl-[acyl-carrier-protein] dehydratase (EC 4.2.1.59). Genes: fabZ (NC99_24060, A0A0L8V8G9)
  a UDP-3-O-[(3R)-3-hydroxyacyl]-N-acetyl-alpha-D-glucosamine + H2O = a UDP-3-O-[(3R)-3-hydroxyacyl]-alpha-D-glucosamine + acetate [RHEA:67816]
  a (3R)-hydroxyacyl-[ACP] = a (2E)-enoyl-[ACP] + H2O [RHEA:13097]
Step 6 of 6: tetraacyldisaccharide 4'-kinase (EC 2.7.1.130). Genes: lpxK (NC99_10190, A0A0L8VCI8)
  a lipid A disaccharide + ATP = a lipid IVA + ADP + H(+) [RHEA:67840]
